Fructose and mannose metabolism in unclassified Clostridiales 2 (metagenomic species pangenome msp_1185)
Subsystem of Gut microbiome atlas model msp_1185, a genome-scale metabolic model of unclassified Clostridiales 2 (metagenomic species pangenome msp_1185). It holds 4 reactions.
The model file names no subsystems; reactions are grouped by the subsystem or pathway that their identifiers have in BiGG, VMH, KEGG or MetaCyc, so a group may be only a fragment of its pathway.

- H2O + 2 NAD + GDP-mannose → 2 NADH + 3 H+ + GDP-D-mannuronate in the cytosol. GDP-D-mannose:NAD+ 6-oxidoreductase (EC 1.1.1.132), no gene assigned.
- L-Fuculose1-phosphate ⇌ Glycerone-phosphate + L-Lactaldehyde in the cytosol. L-Fuculose-1-phosphate lactaldehyde-lyase (EC 4.1.2.17), no gene assigned.
- D-fructose-1-phosphate → Glycerone-phosphate + D-Glyceraldehyde in the cytosol. D-Fructose 1-phosphate D-glyceraldehyde-3-phosphate-lyase (EC 4.1.2.13), no gene assigned.
- ATP + L-Fucose ⇌ ADP + L-Fucose 1-phosphate in the cytosol. ATP:6-deoxy-L-galactose 1-phosphotransferase (EC 2.7.1.52), no gene assigned.